# External stimuli response > pathogen > defense mechanisms > defensin activities > defensin (PDF3)

Organism: Oryza sativa Japonica Group
Source: MapMan bin assignment (MapMan store resource 541)

Genes assigned to this bin (4):
LOC_Os02g53570, LOC_Os02g53600, LOC107278083, LOC_Os02g49540

Identifier: 26.9.3.2.3
Parent bin: External stimuli response > pathogen > defense mechanisms > defensin activities
